Organism: Nitrospina gracilis 3/211. Proteins placed by automatic annotation (unreviewed entries).

Sub-pathway: UDP from UMP (UMPK route)
Step 1 of 1: UMP kinase (EC 2.7.4.22). Genes: pyrH (NITGR_250008, M1YHX3)
  UMP + ATP = UDP + ADP [RHEA:24400]

Sub-pathway: CTP from UDP
Step 2 of 2: CTP synthase (glutamine hydrolyzing) (EC 6.3.4.2). Genes: pyrG (NITGR_650005, M1Z1I9)
  UTP + L-glutamine + ATP + H2O = CTP + L-glutamate + ADP + phosphate + 2 H(+) [RHEA:26426]
  L-glutamine + H2O = L-glutamate + NH4(+) [RHEA:15889]
  UTP + NH4(+) + ATP = CTP + ADP + phosphate + 2 H(+) [RHEA:16597]

Pathway: CTP biosynthesis via de novo pathway (pyrimidine metabolism) in Nitrospina gracilis 3/211.
